# Porphyrin metabolism - Shinella sumterensis
KEGG pathway ssum00860
Organism: Shinella sumterensis (Prokaryotes > Bacteria > Alphaproteobacteria > Shinella)
The steps and any description are KEGG's general ones. This genome's genes are matched to them by orthology.
Class: Metabolism > Metabolism of cofactors and vitamins

Cobalamin biosynthesis, aerobic, uroporphyrinogen III => precorrin 2 => cobyrinate a,c-diamide (module M00925, complete in this genome)
Step 1: Uroporphyrinogen III => Precorrin 2. 2 S-Adenosyl-L-methionine + Uroporphyrinogen III <=> 2 S-Adenosyl-L-homocysteine + Precorrin 2 (R03194, EC 2.1.1.107). Catalysed by uroporphyrin-III C-methyltransferase / precorrin-2 dehydrogenase / sirohydrochlorin ferrochelatase: cysG (Q9314_00645); uroporphyrin-III C-methyltransferase: cobA (Q9314_18120).
Step 2: Precorrin 2 => Precorrin 3A. S-Adenosyl-L-methionine + Precorrin 2 <=> S-Adenosyl-L-homocysteine + Precorrin 3A + H+ (R03948, EC 2.1.1.130). Catalysed by precorrin-2/cobalt-factor-2 C20-methyltransferase: Q9314_11430.
Step 3: Precorrin 3A => Precorrin 3B. Precorrin 3A + Oxygen + NADH + H+ <=> Precorrin 3B + NAD+ + H2O (R05217, EC 1.14.13.83). Catalysed by precorrin-3B synthase: cobG (Q9314_11420).
Step 4: Precorrin 3B => Precorrin 4. S-Adenosyl-L-methionine + Precorrin 3B <=> S-Adenosyl-L-homocysteine + Precorrin 4 (R05180, EC 2.1.1.131). Catalysed by precorrin-3B C17-methyltransferase / cobalt-factor III methyltransferase: Q9314_11435.
Step 5: Precorrin 4 => Precorrin 5. S-Adenosyl-L-methionine + Precorrin 4 <=> S-Adenosyl-L-homocysteine + Precorrin 5 (R05181, EC 2.1.1.133). Catalysed by precorrin-4/cobalt-precorrin-4 C11-methyltransferase: cobM (Q9314_11450).
Step 6: Precorrin 5 => Precorrin 6X. Precorrin 6X + Acetate + S-Adenosyl-L-homocysteine <=> Precorrin 5 + S-Adenosyl-L-methionine + H2O (R05219, EC 2.1.1.152). Catalysed by precorrin-6A synthase: cobF (Q9314_11415).
Step 7: Precorrin 6X => Precorrin 6Y. Precorrin 6Y + NADP+ <=> Precorrin 6X + NADPH + H+ (R05150, EC 1.3.1.54). Catalysed by precorrin-6A/cobalt-precorrin-6A reductase: Q9314_11440.
Step 8: Precorrin 6Y => Precorrin 8X. 2 S-Adenosyl-L-methionine + Precorrin 6Y <=> 2 S-Adenosyl-L-homocysteine + Precorrin 8X + CO2 (R05149, EC 2.1.1.132). Catalysed by precorrin-6B C5,15-methyltransferase / cobalt-precorrin-6B C5,C15-methyltransferase: cbiE (Q9314_11445).
Step 9: Precorrin 8X <=> Hydrogenobyrinate (R05177, EC 5.4.99.61). Catalysed by precorrin-8X/cobalt-precorrin-8 methylmutase: Q9314_11425.
Step 10: Hydrogenobyrinate => Hydrogenobyrinate a,c diamide. Hydrogenobyrinate + 2 L-Glutamine + 2 ATP + 2 H2O <=> Hydrogenobyrinate a,c diamide + 2 Orthophosphate + 2 L-Glutamate + 2 ADP (R05224, EC 6.3.5.9). Catalysed by cobyrinic acid a,c-diamide synthase: Q9314_18125.
Step 11: Hydrogenobyrinate a,c diamide => Cob(II)yrinate a,c diamide. Hydrogenobyrinate a,c diamide + Cobalt ion + ATP + H2O <=> Cob(II)yrinate a,c diamide + Orthophosphate + ADP + H+ (R05227, EC 6.6.1.2). Catalysed by cobaltochelatase CobN: cobN (Q9314_18095); cobaltochelatase CobS: cobS (Q9314_13260); cobaltochelatase CobT: cobT (Q9314_13255).

Cobalamin biosynthesis, anaerobic, uroporphyrinogen III => sirohydrochlorin => cobyrinate a,c-diamide (module M00924, partly present)
Step 1: Uroporphyrinogen III => Precorrin 2. Reaction R03194 (cysG, cobA), as in step 1 of module M00925.
Step 2: Precorrin 2 => Sirohydrochlorin. Precorrin 2 + NAD+ <=> Sirohydrochlorin + NADH + H+ (R03947, EC 1.3.1.76). Catalysed by uroporphyrin-III C-methyltransferase / precorrin-2 dehydrogenase / sirohydrochlorin ferrochelatase: cysG.
Step 3: Sirohydrochlorin => Cobalt-sirohydrochlorin. Reaction R05807. No gene is listed for this step.
Step 4: Cobalt-sirohydrochlorin => Cobalt-factor III. Cobalt-sirohydrochlorin + S-Adenosyl-L-methionine <=> Cobalt-factor III + S-Adenosyl-L-homocysteine (R05808, EC 2.1.1.151). Catalysed by precorrin-2/cobalt-factor-2 C20-methyltransferase: Q9314_11430.
Step 5: Cobalt-factor III => Cobalt-precorrin 4. S-Adenosyl-L-methionine + Cobalt-factor III + Reduced acceptor <=> S-Adenosyl-L-homocysteine + Cobalt-precorrin 4 + Acceptor (R11580, EC 2.1.1.272). Catalysed by precorrin-3B C17-methyltransferase / cobalt-factor III methyltransferase: Q9314_11435.
Step 6: Cobalt-precorrin 4 => Cobalt-precorrin 5A. Cobalt-precorrin 4 + S-Adenosyl-L-methionine <=> Cobalt-precorrin 5A + S-Adenosyl-L-homocysteine (R05810, EC 2.1.1.271). Catalysed by precorrin-4/cobalt-precorrin-4 C11-methyltransferase: cobM.
Step 7: Cobalt-precorrin 5A => Cobalt-precorrin 5B. Cobalt-precorrin 5A + H2O <=> Cobalt-precorrin 5B + Acetaldehyde (R07772, EC 3.7.1.12). Catalysed by cobalt-precorrin 5A hydrolase: Q9314_18115.
Step 8: Cobalt-precorrin 5B => Cobalt-precorrin 6. Reaction R07773. No gene is listed for this step.
Step 9: Cobalt-precorrin 6 => Cobalt-dihydro-precorrin 6. Cobalt-precorrin 6 + NADH + H+ <=> Cobalt-dihydro-precorrin 6 + NAD+ (R05812, EC 1.3.1.106). Catalysed by precorrin-6A/cobalt-precorrin-6A reductase: Q9314_11440.
Step 10: Cobalt-dihydro-precorrin 6 => Cobalt-precorrin 7. Cobalt-dihydro-precorrin 6 + S-Adenosyl-L-methionine <=> Cobalt-precorrin 7 + S-Adenosyl-L-homocysteine + CO2 (R07774, EC 2.1.1.196). Catalysed by precorrin-6B C5,15-methyltransferase / cobalt-precorrin-6B C5,C15-methyltransferase: cbiE.
Step 11: Cobalt-precorrin 7 => Cobalt-precorrin 8. Cobalt-precorrin 7 + S-Adenosyl-L-methionine <=> Cobalt-precorrin 8 + S-Adenosyl-L-homocysteine (R07775, EC 2.1.1.289). Catalysed by precorrin-6B C5,15-methyltransferase / cobalt-precorrin-6B C5,C15-methyltransferase: cbiE.
Step 12: Cobalt-precorrin 8 <=> Cobyrinate (R05814, EC 5.4.99.60). Catalysed by precorrin-8X/cobalt-precorrin-8 methylmutase: Q9314_11425.
Step 13: Cobyrinate => Cob(II)yrinate a,c diamide. Cobyrinate + 2 L-Glutamine + 2 ATP + 2 H2O <=> Cob(II)yrinate a,c diamide + 2 L-Glutamate + 2 ADP + 2 Orthophosphate (R05815, EC 6.3.5.11). Catalysed by cobyrinic acid a,c-diamide synthase: Q9314_18125.

Heme biosynthesis, plants and bacteria, glutamate => heme (module M00121, partly present)
Step 1: L-Glutamate => L-Glutamyl-tRNA(Glu). tRNA(Glu) + L-Glutamate + ATP <=> L-Glutamyl-tRNA(Glu) + Diphosphate + AMP (R05578, EC 6.1.1.17). Catalysed by glutamyl-tRNA synthetase: gltX (Q9314_14280).
Step 2: L-Glutamyl-tRNA(Glu) => (S)-4-Amino-5-oxopentanoate. Reaction R04109. No gene is listed for this step.
Step 3: (S)-4-Amino-5-oxopentanoate => 5-Aminolevulinate. 5-Aminolevulinate <=> (S)-4-Amino-5-oxopentanoate (R02272, EC 5.4.3.8). Catalysed by glutamate-1-semialdehyde 2,1-aminomutase: Q9314_21375, Q9314_22560.
Step 4: 5-Aminolevulinate => Porphobilinogen. 2 5-Aminolevulinate <=> Porphobilinogen + 2 H2O (R00036, EC 4.2.1.24). Catalysed by porphobilinogen synthase: hemB (Q9314_04185).
Step 5: Porphobilinogen => Hydroxymethylbilane. 4 Porphobilinogen + H2O <=> Hydroxymethylbilane + 4 Ammonia (R00084, EC 2.5.1.61). Catalysed by hydroxymethylbilane synthase: hemC (Q9314_12690).
Step 6: Hydroxymethylbilane => Uroporphyrinogen III. Hydroxymethylbilane <=> Uroporphyrinogen III + H2O (R03165, EC 4.2.1.75). Catalysed by uroporphyrinogen-III synthase: Q9314_12685.
Step 7: Uroporphyrinogen III => Coproporphyrinogen III. Uroporphyrinogen III <=> Coproporphyrinogen III + 4 CO2 (R03197, EC 4.1.1.37). Catalysed by uroporphyrinogen decarboxylase: hemE (Q9314_10605).
Step 8: Coproporphyrinogen III => Protoporphyrinogen IX. Coproporphyrinogen III + Oxygen <=> Protoporphyrinogen IX + 2 CO2 + 2 H2O (R03220, EC 1.3.3.3). Catalysed by coproporphyrinogen III oxidase: hemF (Q9314_16360). Alternatively: Coproporphyrinogen III + 2 S-Adenosyl-L-methionine <=> Protoporphyrinogen IX + 2 CO2 + 2 L-Methionine + 2 5'-Deoxyadenosine (R06895, EC 1.3.98.3). Catalysed by oxygen-independent coproporphyrinogen III oxidase: hemN (Q9314_18150).
Step 9: Protoporphyrinogen IX => Protoporphyrin. Protoporphyrinogen IX + 3 Acceptor <=> Protoporphyrin + 3 Reduced acceptor (R12605, EC 1.3.99.-). Catalysed by protoporphyrinogen IX oxidase: hemJ (Q9314_10610), Q9314_21275.
Step 10: Protoporphyrin => Heme. Protoporphyrin + Fe2+ <=> Heme + 2 H+ (R00310, EC 4.98.1.1). Catalysed by protoporphyrin/coproporphyrin ferrochelatase: hemH (Q9314_14745).

Cobalamin biosynthesis, cobyrinate a,c-diamide => cobalamin (module M00122, partly present)
Step 1: Cob(II)yrinate a,c diamide => Adenosyl cobyrinate a,c diamide. 2 ATP + 2 Cob(II)yrinate a,c diamide + [Reduced NADPH---hemoprotein reductase] <=> 2 Triphosphate + 2 Adenosyl cobyrinate a,c diamide + [Oxidized NADPH---hemoprotein reductase] (R12184, EC 2.5.1.17). Catalysed by cob(I)alamin adenosyltransferase: Q9314_13095; cob(I)alamin adenosyltransferase: cobO (Q9314_18105).
Step 2: Adenosyl cobyrinate a,c diamide => Adenosyl cobyrinate hexaamide. Adenosyl cobyrinate a,c diamide + 4 L-Glutamine + 4 ATP + 4 H2O <=> Adenosyl cobyrinate hexaamide + 4 L-Glutamate + 4 Orthophosphate + 4 ADP (R05225, EC 6.3.5.10). Catalysed by adenosylcobyric acid synthase: Q9314_18065.
Step 3: Adenosyl cobyrinate hexaamide => Adenosyl cobinamide. ATP + Adenosyl cobyrinate hexaamide + (R)-1-Aminopropan-2-ol <=> ADP + Orthophosphate + Adenosyl cobinamide (R07302, EC 6.3.1.10). Catalysed by cobalamin biosynthesis protein CobC: cobD (Q9314_18130); adenosylcobinamide-phosphate synthase: cbiB (Q9314_18135).
Step 4: Adenosyl cobinamide => Adenosyl cobinamide phosphate. Adenosyl cobinamide + ATP <=> Adenosyl cobinamide phosphate + ADP (R05221, EC 2.7.1.156). Catalysed by adenosylcobinamide kinase / adenosylcobinamide-phosphate guanylyltransferase: cobU (Q9314_18085). Alternatively: Adenosyl cobinamide + GTP <=> Adenosyl cobinamide phosphate + GDP (R06558, EC 2.7.1.156). Catalysed by adenosylcobinamide kinase / adenosylcobinamide-phosphate guanylyltransferase: cobU.
  Alternative to steps 3-4: Adenosyl cobyrinate hexaamide => Adenosyl cobinamide phosphate. Adenosyl cobyrinate hexaamide + D-1-Aminopropan-2-ol O-phosphate + ATP <=> Adenosyl cobinamide phosphate + ADP + Orthophosphate (R06529, EC 6.3.1.10). Catalysed by cobalamin biosynthesis protein CobC: cobD; adenosylcobinamide-phosphate synthase: cbiB.
Step 5: Adenosyl cobinamide phosphate => Adenosine-GDP-cobinamide. Adenosyl cobinamide phosphate + GTP <=> Adenosine-GDP-cobinamide + Diphosphate (R05222, EC 2.7.7.62). Catalysed by adenosylcobinamide kinase / adenosylcobinamide-phosphate guanylyltransferase: cobU.
Step 6: New starting compound: Dimethylbenzimidazole => N1-(5-Phospho-alpha-D-ribosyl)-5,6-dimethylbenzimidazole. Nicotinate D-ribonucleotide + Dimethylbenzimidazole <=> Nicotinate + N1-(5-Phospho-alpha-D-ribosyl)-5,6-dimethylbenzimidazole + H+ (R04148, EC 2.4.2.21). Catalysed by nicotinate-nucleotide--dimethylbenzimidazole phosphoribosyltransferase: cobT (Q9314_18425).
Step 7: N1-(5-Phospho-alpha-D-ribosyl)-5,6-dimethylbenzimidazole => alpha-Ribazole. Reaction R04594. No gene is listed for this step.
Step 8: Adenosine-GDP-cobinamide + alpha-Ribazole => Cobamide coenzyme. Cobamide coenzyme + GMP <=> Adenosine-GDP-cobinamide + alpha-Ribazole (R05223, EC 2.7.8.26). Catalysed by adenosylcobinamide-GDP ribazoletransferase: Q9314_18420.

Further reactions
  Coproporphyrin III => Fe-coproporphyrin III. Fe-coproporphyrin III + 2 H+ <=> Coproporphyrin III + Fe2+ (R11329, EC 4.99.1.9). Catalysed by protoporphyrin/coproporphyrin ferrochelatase: hemH.
  Glycine => 5-Aminolevulinate. Succinyl-CoA + Glycine <=> 5-Aminolevulinate + CoA + CO2 (R00830, EC 2.3.1.37). Catalysed by 5-aminolevulinate synthase: hemA (Q9314_13435).
  Sirohydrochlorin => Siroheme. Siroheme + 2 H+ <=> Fe2+ + Sirohydrochlorin (R02864, EC 4.99.1.4). Catalysed by uroporphyrin-III C-methyltransferase / precorrin-2 dehydrogenase / sirohydrochlorin ferrochelatase: cysG.
  Cob(II)yrinate a,c diamide => Cob(I)yrinate a,c diamide. 2 Cob(II)yrinate a,c diamide + Reduced FMN <=> 2 Cob(I)yrinate a,c diamide + FMN + 2 H+ (R05218, EC 1.16.8.-). Catalysed by cob(II)yrinic acid a,c-diamide reductase: Q9314_00160.
  Cob(I)yrinate a,c diamide => Adenosyl cobyrinate a,c diamide. Cob(I)yrinate a,c diamide + ATP <=> Adenosyl cobyrinate a,c diamide + Triphosphate (R05220, EC 2.5.1.17). Catalysed by cob(I)alamin adenosyltransferase: Q9314_13095; cob(I)alamin adenosyltransferase: cobO.
  Uroporphyrinogen I => Coproporphyrinogen I. Uroporphyrinogen I <=> Coproporphyrinogen I + 4 CO2 (R04972, EC 4.1.1.37). Catalysed by uroporphyrinogen decarboxylase: hemE.
  Fe2+ => Fe3+. Oxygen + 4 Fe2+ + 4 H+ <=> 4 Fe3+ + 2 H2O (R00078, EC 1.16.3.1). Catalysed by bacterioferritin: bfr (Q9314_10790).
  Heme => Heme O. Heme + H2O + trans,trans-Farnesyl diphosphate <=> Heme O + Diphosphate (R07411, EC 2.5.1.141). Catalysed by heme o synthase: Q9314_06445.
  Heme O => Heme A. Heme O + H2O + 2 Acceptor <=> Heme A + 2 Reduced acceptor (R07412, EC 1.17.99.9). Catalysed by heme a synthase: Q9314_04025.
  Heme => Biliverdin-IX-delta + Fe2+. Heme + 3 Reduced acceptor + 3 Oxygen <=> Biliverdin-IX-delta + CO + Fe2+ + 3 Acceptor + 3 H2O (R11816, EC 1.14.99.58). Catalysed by heme oxygenase (biliverdin-IX-beta and delta-forming): Q9314_16150.
  Heme => Biliverdin-IX-beta + Fe2+. Heme + 3 Reduced acceptor + 3 Oxygen <=> Biliverdin-IX-beta + CO + Fe2+ + 3 Acceptor + 3 H2O (R11817, EC 1.14.99.58). Catalysed by heme oxygenase (biliverdin-IX-beta and delta-forming): Q9314_16150.
  Cob(I)alamin => Cobamide coenzyme. ATP + Cob(I)alamin <=> Triphosphate + Cobamide coenzyme (R01492, EC 2.5.1.17). Catalysed by cob(I)alamin adenosyltransferase: Q9314_13095; cob(I)alamin adenosyltransferase: cobO.
  Cobinamide => Adenosyl cobinamide. ATP + Cobinamide <=> Triphosphate + Adenosyl cobinamide (R07268, EC 2.5.1.17). Catalysed by cob(I)alamin adenosyltransferase: Q9314_13095; cob(I)alamin adenosyltransferase: cobO.

Modules complete in this genome
  Cobalamin biosynthesis, aerobic, uroporphyrinogen III => precorrin 2 => cobyrinate a,c-diamide (M00925)
